MapMan bin: Carbohydrate metabolism > starch metabolism > biosynthesis > plastidial phosphoglucose isomerase
Species: Cucumis sativus
Database: MapMan bin assignment (MapMan store resource 536)
Identifier: 3.2.2.1
Parent bin: Carbohydrate metabolism > starch metabolism > biosynthesis

Genes assigned to this bin (1):
- csav3_2g030420
